MapMan bin: Enzyme classification > EC_4 lyases > EC_4.1 carbon-carbon lyase
Species: Prasinoderma coloniale
Database: MapMan bin assignment (PLAZA 5.0)
Identifier: 50.4.1
Parent bin: Enzyme classification > EC_4 lyases

Genes assigned to this bin (1):
- PRCOL_00004184
